L-lysine degradation I

Organism: Pseudomonas fluorescens SBW25
Source: PFLU216595Cyc 22.5 (computationally predicted pathway/genome database)

Reactions in order:
1. H+ + L-lysine => CO2 + cadaverine (EC 4.1.1.18; LYSDECARBOX-RXN)
   enzyme: lysine decarboxylase, encoded by PFLU_RS12930

Genes (1): PFLU_RS12930

Identifier: PWY0-461
Pathway class: L-lysine Degradation
Evidence: computational
